Pyridoxal phosphate biosynthesis in Roseburia hominis A2-183

Genome GCF_000225345.1 (Clostridia); 2 of 8 orthologous groups present.

- PdxB, 4-phosphoerythronate dehydrogenase (COG1052; EC 1.1.1.290): RHOM_RS11090 (WP_014080398.1, 327 aa), RHOM_RS13775 (WP_014080913.1, 311 aa)
  4-phospho-D-erythronate + NAD(+) = (R)-3-hydroxy-2-oxo-4-phosphooxybutanoate + NADH + H(+)
- dxs, Deoxyxylulose-5-phosphate synthase (COG1154; EC 2.2.1.7): RHOM_RS08630 (WP_014079915.1, 633 aa)
  D-glyceraldehyde 3-phosphate + pyruvate + H(+) = 1-deoxy-D-xylulose 5-phosphate + CO2
Not found in this genome: pdxA (COG1995), pdxJ (COG0854), pdxK (COG2240), pdxH (COG0259), SNZ1 (COG0214), SNZ2 (COG0311)
